Oxidative phosphorylation in Mesorhizobium atlanticum

Class: Energy metabolism. Proteins placed by automatic annotation (unreviewed entries).

Member: cytochrome-c oxidase (EC 7.1.1.9). Genes: ccoN (DPM35_31280, A0A330GKT4), ctaD (DPM35_12600, A0A330GVM3), ctaD (DPM35_03385, A0A330H2Q7)
  4 Fe(II)-[cytochrome c] + O2 + 8 H(+)(in) = 4 Fe(III)-[cytochrome c] + 2 H2O + 4 H(+)(out) [RHEA:11436]
Other members. Genes: ccoP (DPM35_31295, A0A330GQ49)
